L-leucine biosynthesis in Prochlorothrix hollandica PCC 9006 = CALU 1027

Class: Amino-acid biosynthesis. Proteins placed by automatic annotation (unreviewed entries).

Sub-pathway: L-leucine from 3-methyl-2-oxobutanoate
Step 2 of 4: 3-isopropylmalate dehydratase (EC 4.2.1.33). Genes: PROH_16945 (A0A0M2PW28), leuC (PROH_06855, A0A0M2PY58)
  (2R,3S)-3-isopropylmalate = (2S)-2-isopropylmalate [RHEA:32287]
Step 3 of 4: 3-isopropylmalate dehydrogenase (EC 1.1.1.85). Genes: leuB (PROH_05585, A0A0M2Q0N4)
  (2R,3S)-3-isopropylmalate + NAD(+) = 4-methyl-2-oxopentanoate + CO2 + NADH [RHEA:32271]
Step 4 of 4: branched-chain-amino-acid transaminase (EC 2.6.1.42). Genes: ilvE (PROH_21275, A0A0M2PST4), ilvE (PROH_02760, A0A0M2PYQ7)
  L-valine + 2-oxoglutarate = 3-methyl-2-oxobutanoate + L-glutamate [RHEA:24813]
  L-leucine + 2-oxoglutarate = 4-methyl-2-oxopentanoate + L-glutamate [RHEA:18321]
  L-isoleucine + 2-oxoglutarate = (S)-3-methyl-2-oxopentanoate + L-glutamate [RHEA:24801]
